MapMan bin: External stimuli response > pathogen > defense mechanisms > defensin activities > defensin (PDF1)
Species: Capsicum annuum
Database: MapMan bin assignment (PLAZA 5.0)
Identifier: 26.9.3.2.1
Parent bin: External stimuli response > pathogen > defense mechanisms > defensin activities

Genes assigned to this bin (2):
- CAN.G1126.34
- CAN.G559.4
